# Oxidative phosphorylation - Amphibacillus xylanus
KEGG pathway axl00190
Organism: Amphibacillus xylanus (Prokaryotes > Bacteria > Bacilli > Amphibacillus)
Projected from a reference pathway through KEGG orthologs, so not all of it need apply to this organism.
Class: Metabolism > Energy metabolism

Genes:
- AXY_00710: putative NADH dehydrogenase [K03885; EC 1.6.5.9]
- AXY_08460: putative oxidoreductase [K03885; EC 1.6.5.9]
- atpA (AXY_16790): F-type Na(+)-transporting ATPase subunit alpha [K02111; EC 7.1.2.2, 7.2.2.1]
- atpD (AXY_16770): F-type Na(+)-transporting ATPase subunit beta [K02112; EC 7.1.2.2, 7.2.2.1]
- atpG (AXY_16780): F-type Na(+)-transporting ATPase subunit gamma [K02115]
- atpH (AXY_16800): F-type Na(+)-transporting ATPase subunit delta [K02113]
- atpC (AXY_16760): putative F-type Na(+)-transporting ATPase subunit epsilon [K02114]
- atpB (AXY_16830): F-type Na(+)-transporting ATPase subunit a [K02108]
- atpF (AXY_16810): F-type Na(+)-transporting ATPase subunit b [K02109]
- atpE (AXY_16820): F-type Na(+)-transporting ATPase subunit c [K02110]
- AXY_05320: putative V-type ATPase A subunit [K02117; EC 7.1.2.2, 7.2.2.1]
- ntpA (AXY_13250): V-type ATP synthase A subunit [K02117; EC 7.1.2.2, 7.2.2.1]
- AXY_05330: putative V-type ATPase B subunit [K02118]
- ntpB (AXY_13240): V-type ATP synthase B subunit [K02118]
- AXY_05270: putative ATPase [K02119]
- ntpC (AXY_13270): V-type ATP synthase C subunit [K02119]
- AXY_05340: putative V-type ATPase D subunit [K02120]
- ntpD (AXY_13230): V-type ATP synthase D subunit [K02120]
- ntpE (AXY_13280): putative V-type ATP synthase E subunit [K02121]
- AXY_05300: putative ATPase [K02122]
- ntpG (AXY_13260): V-type ATP synthase G subunit [K02122]
- AXY_13310: hypothetical protein [K02107]
- AXY_05280: putative ATPase [K02123]
- ntpI (AXY_13300): V-type ATP synthase I subunit [K02123]
- AXY_05290: putative ATPase [K02124]
- ntpK (AXY_13290): V-type ATP synthase K subunit [K02124]
- ppaC (AXY_13350): manganese-dependent inorganic pyrophosphatase [K15986; EC 3.6.1.1]
- AXY_06860: putative pyrophosphatase [K06019; EC 3.6.1.1]
- ppk (AXY_06120): polyphosphate kinase [K00937; EC 2.7.4.1]

Modules complete in this genome:
- F-type ATPase, prokaryotes and chloroplasts (M00157)
- V/A-type ATPase, prokaryotes (M00159)
